Organism: Haloferula luteola. Proteins placed by automatic annotation (unreviewed entries).

Sub-pathway: acetyl-CoA from acetate
Step 1 of 2: acetate kinase (EC 2.7.2.1). Genes: ackA (HNR46_002585, A0A840VER5)
  acetate + ATP = acetyl phosphate + ADP [RHEA:11352]
Step 2 of 2: phosphate acetyltransferase (EC 2.3.1.8). Genes: HNR46_002584 (A0A840VES9)
  acetyl-CoA + phosphate = acetyl phosphate + CoA [RHEA:19521]

Pathway: acetyl-CoA biosynthesis (metabolic intermediate biosynthesis) in Haloferula luteola.
